L-leucine biosynthesis in Polynucleobacter cosmopolitanus

Class: Amino-acid biosynthesis. Proteins placed by automatic annotation (unreviewed entries).

Sub-pathway: L-leucine from 3-methyl-2-oxobutanoate
Step 1 of 4: 2-isopropylmalate synthase (EC 2.3.3.13). Genes: leuA (AOC33_07500, A0A229FUB4)
  3-methyl-2-oxobutanoate + acetyl-CoA + H2O = (2S)-2-isopropylmalate + CoA + H(+) [RHEA:21524]
Step 2 of 4: 3-isopropylmalate dehydratase (EC 4.2.1.33). Genes: leuC (AOC33_06205, A0A229FTA2), leuD (AOC33_06195, A0A229FTL9)
  (2R,3S)-3-isopropylmalate = (2S)-2-isopropylmalate [RHEA:32287]
Step 3 of 4: 3-isopropylmalate dehydrogenase (EC 1.1.1.85). Genes: leuB (AOC33_06190, A0A229FSA7)
  (2R,3S)-3-isopropylmalate + NAD(+) = 4-methyl-2-oxopentanoate + CO2 + NADH [RHEA:32271]
Step 4 of 4: branched-chain-amino-acid transaminase (EC 2.6.1.42). Genes: ilvE (AOC33_00915, A0A229FXE7)
  L-leucine + 2-oxoglutarate = 4-methyl-2-oxopentanoate + L-glutamate [RHEA:18321]
  L-valine + 2-oxoglutarate = 3-methyl-2-oxobutanoate + L-glutamate [RHEA:24813]
  L-isoleucine + 2-oxoglutarate = (S)-3-methyl-2-oxopentanoate + L-glutamate [RHEA:24801]
